Pathway: Pantothenate and CoA biosynthesis - Spiroplasma apis
KEGG pathway sapi00770
Organism: Spiroplasma apis (Prokaryotes > Bacteria > Mycoplasmatota > Spiroplasma)
Projected from a reference pathway through KEGG orthologs, so not all of it need apply to this organism.
Class: Metabolism > Metabolism of cofactors and vitamins

Coenzyme A biosynthesis, pantothenate => CoA (module M00120, complete in this genome):
1) Pantothenate => D-4'-Phosphopantothenate. ATP + Pantothenate <=> ADP + D-4'-Phosphopantothenate (R03018, EC 2.7.1.33). Catalysed by type III pantothenate kinase: SAPIS_v1c08890.
2) D-4'-Phosphopantothenate => (R)-4'-Phosphopantothenoyl-L-cysteine. CTP + D-4'-Phosphopantothenate + L-Cysteine <=> CMP + Diphosphate + (R)-4'-Phosphopantothenoyl-L-cysteine (R04231, EC 6.3.2.5). Catalysed by phosphopantothenoylcysteine decarboxylase / phosphopantothenate---cysteine ligase: dfp (SAPIS_v1c05510).
3) (R)-4'-Phosphopantothenoyl-L-cysteine => Pantetheine 4'-phosphate. (R)-4'-Phosphopantothenoyl-L-cysteine <=> Pantetheine 4'-phosphate + CO2 (R03269, EC 4.1.1.36). Catalysed by phosphopantothenoylcysteine decarboxylase / phosphopantothenate---cysteine ligase: dfp.
4) Pantetheine 4'-phosphate <=> Dephospho-CoA. ATP + Pantetheine 4'-phosphate <=> Diphosphate + Dephospho-CoA (R03035, EC 2.7.7.3). Catalysed by pantetheine-phosphate adenylyltransferase: coaD (SAPIS_v1c08880).
5) Dephospho-CoA => CoA. ATP + Dephospho-CoA <=> ADP + CoA (R00130, EC 2.7.1.24). Catalysed by dephospho-CoA kinase: coaE (SAPIS_v1c05940).

Further reactions:
- CoA + Apo-[acyl-carrier protein] => Acyl-carrier protein + Adenosine 3',5'-bisphosphate. CoA + Apo-[acyl-carrier protein] <=> Adenosine 3',5'-bisphosphate + Acyl-carrier protein (R01625, EC 2.7.8.7). Catalysed by holo-[acyl-carrier protein] synthase: acpS (SAPIS_v1c07250).
- Pantetheine => Pantetheine 4'-phosphate. ATP + Pantetheine <=> ADP + Pantetheine 4'-phosphate (R02971, EC 2.7.1.33). Catalysed by type III pantothenate kinase: SAPIS_v1c08890.
- N-((R)-Pantothenoyl)-L-cysteine => (R)-4'-Phosphopantothenoyl-L-cysteine. ATP + N-((R)-Pantothenoyl)-L-cysteine <=> ADP + (R)-4'-Phosphopantothenoyl-L-cysteine (R04391, EC 2.7.1.33). Catalysed by type III pantothenate kinase: SAPIS_v1c08890.

Modules complete in this genome:
- Coenzyme A biosynthesis, pantothenate => CoA (M00120)
